Protoheme biosynthesis in Liquorilactobacillus ghanensis DSM 18630

Class: Porphyrin-containing compound metabolism. Proteins placed by automatic annotation (unreviewed entries).

Member: coproporphyrin ferrochelatase (EC 4.99.1.9). Genes: cpfC (FC89_GL000923, A0A0R1VJW5)
  Fe-coproporphyrin III + 2 H(+) = coproporphyrin III + Fe(2+) [RHEA:49572]
